Pathway: Cortisol synthesis and secretion - Capra hircus (goat)
KEGG pathway chx04927
Organism: Capra hircus (goat) (Eukaryotes > Animals > Mammals > Artiodactyla)
Genes are placed on KEGG's reference pathway by orthology. The organism may not use every step.
Class: Organismal Systems > Endocrine system

Cortisol is the main endogenous glucocorticoid, which affects a plethora of physiological functions, e.g., lipid and glucose metabolism, metabolic homeostasis and adaptation to stress. Cortisol production is primarily regulated by corticotropin (ACTH) in zona fasciculata. The stimulatory effect of ACTH on cortisol synthesis depends on cAMP dependent signaling, but also involves membrane depolarization and increased cytosolic Ca2+. Each of cAMP and Ca2+ induces the expression of StAR, stimulating intramitochondrial cholesterol transfer, as well as the steroidogenic enzymes in the pathway from cholesterol to cortisol (e.g., CHE, CYP17A1, CYP11B1).

Interactions and regulation (reference wiring, genes placed by orthology):
Key: -> activation, -| inhibition, => induced expression, =| repressed expression, --- binding, -+- dissociation, ..> indirect effect, -/- lost interaction, ... state change.
MC2R --- MRAP
POMC -> MC2R
MC2R -> 102188874 [GNAS]/108633189 [GNAS]
102188874 [GNAS]/108633189 [GNAS] -> ADCY1 group (ADCY1, ADCY2, ADCY3, ADCY4, ADCY5, ADCY6, ADCY7, ADCY8, ADCY9)
ADCY1 group -> 3',5'-Cyclic AMP
3',5'-Cyclic AMP -> PRKACB/PRKACA
PRKACB/PRKACA -| KCNK2
PRKACB/PRKACA -> NR5A1; NR4A1; SP1; PBX1; CREB1 group (CREB1, ATF2, ATF4, CREB3L2, CREB3L3, CREB3, CREB3L4, CREB3L1, CREB5, ATF6B)
NR5A1 => CYP11B1/102188517 [CYP11B1]; CYP17A1B/CYP17A1A; STAR; NCEH1
KCNK2 -> CACNA1G/CACNA1I (indirect effect)
CREB1 group => STAR; CYP11B1/102188517 [CYP11B1]; CYP17A1B/CYP17A1A; NCEH1
PBX1 => CYP11B1/102188517 [CYP11B1]; CYP17A1B/CYP17A1A; STAR; NCEH1
SP1 => CYP11B1/102188517 [CYP11B1]; CYP17A1B/CYP17A1A; STAR; NCEH1
NR4A1 => CYP11B1/102188517 [CYP11B1]; CYP17A1B/CYP17A1A; STAR; NCEH1
AGT -> AGTR1
AGTR1 -> GNA11/102189950 [GNAQ]
GNA11/102189950 [GNAQ] -> PLCB2 group (PLCB2, PLCB4, PLCB1, PLCB3)
GNA11/102189950 [GNAQ] -| KCNK2 (indirect effect)
PLCB2 group -> D-myo-Inositol 1,4,5-trisphosphate
D-myo-Inositol 1,4,5-trisphosphate -> ITPR1/ITPR2/ITPR3
NR0B1 -| NR5A1
Calcium cation -| KCNK2

Genes:
3BHSD (100860869): 3beta-hydroxysteroid dehydrogenase/isomerase [K00070; EC 1.1.1.145, 5.3.3.1]
CYP11B1 (102188238): cytochrome P450 11B1, mitochondrial isoform X1 [K00497; EC 1.14.15.4]
102188517: LOW QUALITY PROTEIN: cytochrome P450 11B1, mitochondrial-like [K00497; EC 1.14.15.4]
CYP11A1 (102173131): cholesterol side-chain cleavage enzyme, mitochondrial [K00498; EC 1.14.15.6]
CYP17A1B (102182376): steroid 17-alpha-hydroxylase/17,20 lyase-like [K00512; EC 1.14.14.19, 1.14.14.32]
CYP17A1A (102182663): steroid 17-alpha-hydroxylase/17,20 lyase precursor [K00512; EC 1.14.14.19, 1.14.14.32]
CYP21A1 (102174710): steroid 21-hydroxylase [K00513; EC 1.14.14.16]
AGTR1 (102174163): type-1 angiotensin II receptor [K04166]
MC2R (102182364): adrenocorticotropic hormone receptor [K04200]
PRKACB (102168790): cAMP-dependent protein kinase catalytic subunit beta isoform X1 [K04345; EC 2.7.11.11]
PRKACA (102173379): cAMP-dependent protein kinase catalytic subunit alpha [K04345; EC 2.7.11.11]
ATF4 (102185072): cyclic AMP-dependent transcription factor ATF-4 [K04374]
ATF2 (102180634): LOW QUALITY PROTEIN: cyclic AMP-dependent transcription factor ATF-2 [K04450]
NR4A1 (102185438): nuclear receptor subfamily 4 group A member 1 isoform X1 [K04465]
102188874: guanine nucleotide-binding protein G(s) subunit alpha [K04632]
108633189: guanine nucleotide-binding protein G(s) subunit alpha [K04632]
102189950: guanine nucleotide-binding protein G(q) subunit alpha [K04634]
GNA11 (102177328): guanine nucleotide-binding protein subunit alpha-11 [K04635]
SP1 (100860911): transcription factor Sp1 [K04684]
CACNA1C (100861292): voltage-dependent L-type calcium channel subunit alpha-1C isoform X1 [K04850]
CACNA1D (102174706): voltage-dependent L-type calcium channel subunit alpha-1D [K04851]
CACNA1F (102189746): voltage-dependent L-type calcium channel subunit alpha-1F isoform X1 [K04853]
CACNA1G (102187163): voltage-dependent T-type calcium channel subunit alpha-1G isoform X1 [K04854]
CACNA1I (102185724): LOW QUALITY PROTEIN: voltage-dependent T-type calcium channel subunit alpha-1I [K04856]
CACNA1S (102176151): voltage-dependent L-type calcium channel subunit alpha-1S [K04857]
KCNA4 (102178555): potassium voltage-gated channel Shaker-related subfamily A member 4 [K04877]
KCNK2 (102179222): potassium channel subfamily K member 2 [K04913]
KCNK3 (106502632): potassium channel subfamily K member 3 [K04914]
ITPR1 (102188092): inositol 1,4,5-trisphosphate receptor type 1 isoform X1 [K04958]
ITPR2 (102170858): inositol 1,4,5-trisphosphate receptor type 2 [K04959]
ITPR3 (102184768): inositol 1,4,5-trisphosphate receptor type 3 [K04960]
POMC (102182514): pro-opiomelanocortin [K05228]
PLCB2 (102169966): 1-phosphatidylinositol 4,5-bisphosphate phosphodiesterase beta-2 isoform X1 [K05858; EC 3.1.4.11]
PLCB4 (102180505): 1-phosphatidylinositol 4,5-bisphosphate phosphodiesterase beta-4 isoform X1 [K05858; EC 3.1.4.11]
PLCB1 (102188148): 1-phosphatidylinositol 4,5-bisphosphate phosphodiesterase beta-1 isoform X1 [K05858; EC 3.1.4.11]
PLCB3 (102189653): 1-phosphatidylinositol 4,5-bisphosphate phosphodiesterase beta-3 [K05858; EC 3.1.4.11]
CREB1 (102186065): cyclic AMP-responsive element-binding protein 1 isoform X1 [K05870]
ADCY1 (102180724): adenylate cyclase type 1 isoform X1 [K08041; EC 4.6.1.1]
ADCY2 (102171922): adenylate cyclase type 2 [K08042; EC 4.6.1.1]
ADCY3 (102169019): adenylate cyclase type 3 [K08043; EC 4.6.1.1]
ADCY4 (102185469): adenylate cyclase type 4 isoform X1 [K08044; EC 4.6.1.1]
ADCY5 (102189798): adenylate cyclase type 5 [K08045; EC 4.6.1.1]
ADCY6 (102169557): adenylate cyclase type 6 [K08046; EC 4.6.1.1]
ADCY7 (102185858): adenylate cyclase type 7 isoform X1 [K08047; EC 4.6.1.1]
ADCY8 (102184919): adenylate cyclase type 8 isoform X1 [K08048; EC 4.6.1.1]
ADCY9 (102188104): adenylate cyclase type 9 [K08049; EC 4.6.1.1]
NR5A1 (102186219): steroidogenic factor 1 [K08560]
NR0B1 (102172701): nuclear receptor subfamily 0 group B member 1 [K08562]
CREB5 (102190378): cyclic AMP-responsive element-binding protein 5 isoform X1 [K09047]
CREB3L2 (102170199): cyclic AMP-responsive element-binding protein 3-like protein 2 [K09048]
CREB3L3 (102174829): cyclic AMP-responsive element-binding protein 3-like protein 3 isoform X1 [K09048]
CREB3 (102180221): cyclic AMP-responsive element-binding protein 3 isoform X1 [K09048]
CREB3L4 (102183745): cyclic AMP-responsive element-binding protein 3-like protein 4 isoform X1 [K09048]
CREB3L1 (102183893): cyclic AMP-responsive element-binding protein 3-like protein 1 [K09048]
ATF6B (102171671): cyclic AMP-dependent transcription factor ATF-6 beta isoform X1 [K09049]
PBX1 (102170836): pre-B-cell leukemia transcription factor 1 isoform X1 [K09355]
AGT (102187651): angiotensinogen [K09821]
LDLR (102186579): low-density lipoprotein receptor [K12473]
SCARB1 (102178475): scavenger receptor class B member 1 isoform X1 [K13885]
NCEH1 (102173042): neutral cholesterol ester hydrolase 1 [K14349; EC 3.1.1.-]
ORAI1 (102171809): calcium release-activated calcium channel protein 1 [K16056]
STAR (102187294): steroidogenic acute regulatory protein, mitochondrial [K16931]
PDE8B (102173005): high affinity cAMP-specific and IBMX-insensitive 3',5'-cyclic phosphodiesterase 8B isoform X1 [K18437; EC 3.1.4.53]
PDE8A (102175061): high affinity cAMP-specific and IBMX-insensitive 3',5'-cyclic phosphodiesterase 8A isoform X3 [K18437; EC 3.1.4.53]
MRAP (102169331): melanocortin-2 receptor accessory protein [K22398]
